CTP biosynthesis via de novo pathway in Thiosulfatimonas sediminis

Class: Pyrimidine metabolism. Proteins placed by automatic annotation (unreviewed entries).

Sub-pathway: UDP from UMP (UMPK route)
Step 1 of 1: UMP kinase (EC 2.7.4.22). Genes: pyrH (THMIRHAS_12670, A0A6F8PV59)
  UMP + ATP = UDP + ADP [RHEA:24400]

Sub-pathway: CTP from UDP
Step 2 of 2: CTP synthase (glutamine hydrolyzing) (EC 6.3.4.2). Genes: pyrG (THMIRHAS_12920, A0A6F8PUX9)
  UTP + L-glutamine + ATP + H2O = CTP + L-glutamate + ADP + phosphate + 2 H(+) [RHEA:26426]
  L-glutamine + H2O = L-glutamate + NH4(+) [RHEA:15889]
  UTP + NH4(+) + ATP = CTP + ADP + phosphate + 2 H(+) [RHEA:16597]
